Alanine and Aspartate Metabolism in Hyphomonas neptunium ATCC 15444
Subsystem of EMBL GEMs Hyphomonas neptunium ATCC 15444, a genome-scale metabolic model of Hyphomonas neptunium ATCC 15444. It holds 6 reactions and 10 genes.
The model file names no subsystems; reactions are grouped by the subsystem or pathway that their identifiers have in BiGG, VMH, KEGG or MetaCyc, so a group may be only a fragment of its pathway.

reaction | equation | compartment | EC | gene rule | PMID
Alanine racemase | L-Alanine <=> D-Alanine | cytosol | 5.1.1.1 | WP_011645753.1 or WP_011647410.1 | -
D-Amino acid dehydrogenase | D-Alanine + FAD + H2O => FADH2 + Ammonium + Pyruvate | cytosol | 1.4.99.1 | WP_011647409.1 | -
L-alanine transaminase | 2-Oxoglutarate + L-Alanine <=> L-Glutamate + Pyruvate | cytosol | 2.6.1.2 | WP_011647304.1 | -
Aspartate transaminase | 2-Oxoglutarate + L-Aspartate <=> L-Glutamate + Oxaloacetate | cytosol | 2.6.1.1 | WP_011645681.1 or WP_011645916.1 or WP_011647942.1 or WP_049755134.1 | -
L-asparaginase | L-Asparagine + H2O => L-Aspartate + Ammonium | cytosol | 3.5.1.38 | WP_035591802.1 | -
L-aspartate oxidase | L-Aspartate + H2O + O2 => Hydrogen peroxide + Ammonium + Oxaloacetate | cytosol | 1.4.3.2 | WP_011645719.1 | -

Genes: WP_011645753.1, WP_011647410.1, WP_011647304.1, WP_035591802.1, WP_011645719.1, WP_011645681.1, WP_011645916.1, WP_011647942.1, WP_049755134.1, WP_011647409.1